Organism: Pseudonaja textilis. Proteins placed by automatic annotation (unreviewed entries).

Sub-pathway: L-alanine and anthranilate from L-kynurenine
Step 1 of 1: kynureninase (EC 3.7.1.3). Genes: KYNU (A0A670Z2N9)
  L-kynurenine + H2O = anthranilate + L-alanine + H(+) [RHEA:16813]
  3-hydroxy-L-kynurenine + H2O = 3-hydroxyanthranilate + L-alanine + H(+) [RHEA:25143]

Sub-pathway: kynurenate from L-kynurenine
Step 1 of 2: kynurenine--oxoglutarate transaminase (EC 2.6.1.7); cysteine-S-conjugate beta-lyase (EC 4.4.1.13); kynurenine--glyoxylate transaminase (EC 2.6.1.63). Genes: KYAT3 (A0A670YHA2)
  L-kynurenine + 2-oxoglutarate = kynurenate + L-glutamate + H2O [RHEA:65560]
  an S-substituted L-cysteine + H2O = a thiol + pyruvate + NH4(+) [RHEA:18121]
  L-kynurenine + glyoxylate = kynurenate + glycine + H2O [RHEA:65896]
  3-hydroxy-L-kynurenine + glyoxylate = xanthurenate + glycine + H2O [RHEA:65900]

Pathway: L-kynurenine degradation (amino-acid degradation) in Pseudonaja textilis.
